A KEGG organism pathway
Organism: Shewanella inventionis (Prokaryotes > Bacteria > other Gammaproteobacteria > Shewanella)
Projected from a reference pathway through KEGG orthologs, so not all of it need apply to this organism.

[Reaction sequence 1]
Step 1: Pantothenate => D-4'-Phosphopantothenate. ATP + Pantothenate <=> ADP + D-4'-Phosphopantothenate (R03018, EC 2.7.1.33). Catalysed by type I pantothenate kinase: coaA (K8B83_02860).
Step 2: D-4'-Phosphopantothenate => (R)-4'-Phosphopantothenoyl-L-cysteine. CTP + D-4'-Phosphopantothenate + L-Cysteine <=> CMP + Diphosphate + (R)-4'-Phosphopantothenoyl-L-cysteine (R04231, EC 6.3.2.5). Catalysed by phosphopantothenoylcysteine decarboxylase / phosphopantothenate---cysteine ligase: coaBC (K8B83_03735).
Step 3: (R)-4'-Phosphopantothenoyl-L-cysteine => Pantetheine 4'-phosphate. (R)-4'-Phosphopantothenoyl-L-cysteine <=> Pantetheine 4'-phosphate + CO2 (R03269, EC 4.1.1.36). Catalysed by phosphopantothenoylcysteine decarboxylase / phosphopantothenate---cysteine ligase: coaBC.
Step 4: Pantetheine 4'-phosphate <=> Dephospho-CoA. ATP + Pantetheine 4'-phosphate <=> Diphosphate + Dephospho-CoA (R03035, EC 2.7.7.3). Catalysed by pantetheine-phosphate adenylyltransferase: coaD (K8B83_01295).
Step 5: Dephospho-CoA => CoA. ATP + Dephospho-CoA <=> ADP + CoA (R00130, EC 2.7.1.24). Catalysed by dephospho-CoA kinase: coaE (K8B83_04010).

[Reaction sequence 2]
Step 1: L-Valine <=> 3-Methyl-2-oxobutanoic acid. L-Valine + 2-Oxoglutarate <=> 3-Methyl-2-oxobutanoic acid + L-Glutamate (R01214, EC 2.6.1.42). Catalysed by branched-chain amino acid aminotransferase: K8B83_21355.
Step 2: 3-Methyl-2-oxobutanoic acid => 2-Dehydropantoate. 5,10-Methylenetetrahydrofolate + 3-Methyl-2-oxobutanoic acid + H2O <=> Tetrahydrofolate + 2-Dehydropantoate (R01226, EC 2.1.2.11). Catalysed by 3-methyl-2-oxobutanoate hydroxymethyltransferase: panB (K8B83_05880).
Step 3: 2-Dehydropantoate <=> (R)-Pantoate. (R)-Pantoate + NADP+ <=> 2-Dehydropantoate + NADPH + H+ (R02472, EC 1.1.1.169). Catalysed by 2-dehydropantoate 2-reductase: K8B83_06620, K8B83_19235.
Step 4: New starting compound: L-Aspartate => beta-Alanine. L-Aspartate <=> beta-Alanine + CO2 (R00489, EC 4.1.1.11). Catalysed by aspartate 1-decarboxylase: panP (K8B83_16245).
Step 5: (R)-Pantoate + beta-Alanine => Pantothenate. ATP + (R)-Pantoate + beta-Alanine <=> AMP + Diphosphate + Pantothenate (R02473, EC 6.3.2.1). Catalysed by pantoate--beta-alanine ligase: panC (K8B83_05875).

[Further reactions]
* Pantetheine 4'-phosphate <=> Dephospho-CoA. Dephospho-CoA + H2O <=> Pantetheine 4'-phosphate + AMP (R03036, EC 3.6.1.9). Catalysed by nucleoside triphosphate diphosphatase: mazG (K8B83_08340).
* CoA + Apo-[acyl-carrier protein] => Acyl-carrier protein + Adenosine 3',5'-bisphosphate. CoA + Apo-[acyl-carrier protein] <=> Adenosine 3',5'-bisphosphate + Acyl-carrier protein (R01625, EC 2.7.8.7, 2.7.8.-). Catalysed by holo-[acyl-carrier protein] synthase: acpS (K8B83_18155); 4'-phosphopantetheinyl transferase: K8B83_09430.
* Acyl-carrier protein => Pantetheine 4'-phosphate + Apo-[acyl-carrier protein]. Acyl-carrier protein + H2O <=> Pantetheine 4'-phosphate + Apo-[acyl-carrier protein] (R01623, EC 3.1.4.14). Catalysed by acyl carrier protein phosphodiesterase: K8B83_16740.
* Pyruvate => (S)-2-Acetolactate. (S)-2-Acetolactate + CO2 <=> 2 Pyruvate (R00226, EC 2.2.1.6). Catalysed by acetolactate synthase I/II/III large subunit: K8B83_15030, ilvG (K8B83_21185); acetolactate synthase I/III small subunit: ilvN (K8B83_15035); acetolactate synthase II small subunit: ilvM (K8B83_21180).
* (S)-2-Acetolactate => (R)-2,3-Dihydroxy-3-methylbutanoate. (R)-2,3-Dihydroxy-3-methylbutanoate + NADP+ <=> (S)-2-Acetolactate + NADPH + H+ (R04439, EC 1.1.1.86). Catalysed by ketol-acid reductoisomerase: ilvC (K8B83_21190).
* (R)-2,3-Dihydroxy-3-methylbutanoate => 3-Methyl-2-oxobutanoic acid. (R)-2,3-Dihydroxy-3-methylbutanoate <=> 3-Methyl-2-oxobutanoic acid + H2O (R04441, EC 4.2.1.9). Catalysed by dihydroxy-acid dehydratase: ilvD (K8B83_21175).
* Pantetheine => Pantetheine 4'-phosphate. ATP + Pantetheine <=> ADP + Pantetheine 4'-phosphate (R02971, EC 2.7.1.33). Catalysed by type I pantothenate kinase: coaA.
* N-((R)-Pantothenoyl)-L-cysteine => (R)-4'-Phosphopantothenoyl-L-cysteine. ATP + N-((R)-Pantothenoyl)-L-cysteine <=> ADP + (R)-4'-Phosphopantothenoyl-L-cysteine (R04391, EC 2.7.1.33). Catalysed by type I pantothenate kinase: coaA.

Name of this pathway: Pantothenate and CoA biosynthesis - Shewanella inventionis
KEGG pathway sinv00770
Class: Metabolism > Metabolism of cofactors and vitamins

[Modules complete in this genome]
* Valine/isoleucine biosynthesis, pyruvate => valine / 2-oxobutanoate => isoleucine (M00019)
* Coenzyme A biosynthesis, pantothenate => CoA (M00120)
